L-valine biosynthesis in Alcanivorax profundi

Class: Amino-acid biosynthesis. Proteins placed by automatic annotation (unreviewed entries).

Sub-pathway: L-valine from pyruvate
Step 1 of 4: acetolactate synthase (EC 2.2.1.6). Genes: D4A39_15880 (A0A418XTF0), D4A39_15885 (A0A418XU47)
  2 pyruvate + H(+) = (2S)-2-acetolactate + CO2 [RHEA:25249]
Step 2 of 4: ketol-acid reductoisomerase (NADP(+)) (EC 1.1.1.86); ketol-acid reductoisomerase [NAD(P)(+)] (EC 1.1.1.383). Genes: ilvC (D4A39_15870, A0A418XTX1)
  (2R)-2,3-dihydroxy-3-methylbutanoate + NADP(+) = (2S)-2-acetolactate + NADPH + H(+) [RHEA:22068]
  (2R,3R)-2,3-dihydroxy-3-methylpentanoate + NADP(+) = (S)-2-ethyl-2-hydroxy-3-oxobutanoate + NADPH + H(+) [RHEA:13493]
Step 3 of 4: dihydroxy-acid dehydratase (EC 4.2.1.9). Genes: ilvD (D4A39_14670, A0A418XUV9)
  (2R)-2,3-dihydroxy-3-methylbutanoate = 3-methyl-2-oxobutanoate + H2O [RHEA:24809]
  (2R,3R)-2,3-dihydroxy-3-methylpentanoate = (S)-3-methyl-2-oxopentanoate + H2O [RHEA:27694]
Step 4 of 4: branched-chain-amino-acid transaminase (EC 2.6.1.42). Genes: ilvE (D4A39_14715, A0A418XUX7)
  L-isoleucine + 2-oxoglutarate = (S)-3-methyl-2-oxopentanoate + L-glutamate [RHEA:24801]
  L-valine + 2-oxoglutarate = 3-methyl-2-oxobutanoate + L-glutamate [RHEA:24813]
  L-leucine + 2-oxoglutarate = 4-methyl-2-oxopentanoate + L-glutamate [RHEA:18321]
